Fatty acid beta-oxidation in Alternaria arborescens

Class: Lipid metabolism. Proteins placed by automatic annotation (unreviewed entries).

Member: enoyl-CoA hydratase 2 (EC 4.2.1.119); (3R)-hydroxyacyl-CoA dehydrogenase (EC 1.1.1.n12). Genes: AA0113_g342 (A0A4Q4SSE4)
  a (3R)-3-hydroxyacyl-CoA = a (2E)-enoyl-CoA + H2O [RHEA:26526]
  a (3R)-3-hydroxyacyl-CoA + NAD(+) = a 3-oxoacyl-CoA + NADH + H(+) [RHEA:32711]
Other members. Genes: AA0113_g12713 (A0A4Q4PW83)
